# Carbon fixation pathways in prokaryotes - Candidatus Azoamicus ciliaticola
KEGG pathway acil00720
Organism: Candidatus Azoamicus ciliaticola (Prokaryotes > Bacteria > other Gammaproteobacteria > Azoamicus)
Genes are placed on KEGG's reference pathway by orthology. The organism may not use every step.
Only part of this genome's gene assignments is listed here.
Class: Metabolism > Energy metabolism

Reactions:
  Succinate <=> Fumarate. Quinone + Succinate <=> Hydroquinone + Fumarate (R02164, EC 1.3.5.1). Catalysed by succinate dehydrogenase flavoprotein subunit: sdhA (ESZ_00217); succinate dehydrogenase iron-sulfur subunit: sdhB (ESZ_00216); succinate dehydrogenase cytochrome b subunit: sdhC (ESZ_00219); succinate dehydrogenase membrane anchor subunit: sdhD (ESZ_00218).
  Acetyl-CoA => Pyruvate. 2 Reduced ferredoxin + Acetyl-CoA + CO2 + 2 H+ <=> 2 Oxidized ferredoxin + Pyruvate + CoA (R01196, EC 1.2.7.11). Catalysed by 2-oxoglutarate/2-oxoacid ferredoxin oxidoreductase subunit alpha: korA (ESZ_00305); 2-oxoglutarate/2-oxoacid ferredoxin oxidoreductase subunit beta: korB (ESZ_00304).
  Oxaloacetate => (S)-Malate. (S)-Malate + NAD+ <=> Oxaloacetate + NADH + H+ (R00342, EC 1.1.1.37). Catalysed by malate dehydrogenase: mdh (ESZ_00034).
  Succinate => Succinyl-CoA. ATP + Succinate + CoA <=> ADP + Orthophosphate + Succinyl-CoA (R00405, EC 6.2.1.5). Catalysed by succinyl-CoA synthetase alpha subunit: sucD (ESZ_00312); succinyl-CoA synthetase beta subunit: sucC (ESZ_00313).
  Succinyl-CoA => 2-Oxoglutarate. 2 Reduced ferredoxin + Succinyl-CoA + CO2 + 2 H+ <=> 2 Oxidized ferredoxin + 2-Oxoglutarate + CoA (R01197, EC 1.2.7.11, 1.2.7.3). Catalysed by 2-oxoglutarate/2-oxoacid ferredoxin oxidoreductase subunit alpha: korA; 2-oxoglutarate/2-oxoacid ferredoxin oxidoreductase subunit beta: korB.
  10-Formyltetrahydrofolate => 5,10-Methenyltetrahydrofolate. 5,10-Methenyltetrahydrofolate + H2O <=> 10-Formyltetrahydrofolate + H+ (R01655, EC 3.5.4.9). Catalysed by methylenetetrahydrofolate dehydrogenase (NADP+) / methenyltetrahydrofolate cyclohydrolase: folD (ESZ_00179).
  5,10-Methenyltetrahydrofolate => 5,10-Methylenetetrahydrofolate. 5,10-Methylenetetrahydrofolate + NADP+ <=> 5,10-Methenyltetrahydrofolate + NADPH (R01220, EC 1.5.1.5). Catalysed by methylenetetrahydrofolate dehydrogenase (NADP+) / methenyltetrahydrofolate cyclohydrolase: folD.
